Pathway: Porphyrin metabolism - Lelliottia sp. WB101
KEGG pathway lew00860
Organism: Lelliottia sp. WB101 (Prokaryotes > Bacteria > Enterobacteria > Lelliottia)
The steps and any description are KEGG's general ones. This genome's genes are matched to them by orthology.
Class: Metabolism > Metabolism of cofactors and vitamins

## Siroheme biosynthesis, glutamyl-tRNA => siroheme (module M00846, complete in this genome)
1) L-Glutamyl-tRNA(Glu) => (S)-4-Amino-5-oxopentanoate. L-Glutamyl-tRNA(Glu) + NADPH + H+ <=> (S)-4-Amino-5-oxopentanoate + tRNA(Glu) + NADP+ (R04109, EC 1.2.1.70). Catalysed by glutamyl-tRNA reductase: DAI21_14405.
2) (S)-4-Amino-5-oxopentanoate => 5-Aminolevulinate. 5-Aminolevulinate <=> (S)-4-Amino-5-oxopentanoate (R02272, EC 5.4.3.8). Catalysed by glutamate-1-semialdehyde 2,1-aminomutase: hemL (DAI21_00460).
3) 5-Aminolevulinate => Porphobilinogen. 2 5-Aminolevulinate <=> Porphobilinogen + 2 H2O (R00036, EC 4.2.1.24). Catalysed by porphobilinogen synthase: DAI21_22005.
4) Porphobilinogen => Hydroxymethylbilane. 4 Porphobilinogen + H2O <=> Hydroxymethylbilane + 4 Ammonia (R00084, EC 2.5.1.61). Catalysed by hydroxymethylbilane synthase: DAI21_05310.
5) Hydroxymethylbilane => Uroporphyrinogen III. Hydroxymethylbilane <=> Uroporphyrinogen III + H2O (R03165, EC 4.2.1.75). Catalysed by uroporphyrinogen-III synthase: DAI21_05305.
6) Uroporphyrinogen III => Precorrin 2. 2 S-Adenosyl-L-methionine + Uroporphyrinogen III <=> 2 S-Adenosyl-L-homocysteine + Precorrin 2 (R03194, EC 2.1.1.107). Catalysed by uroporphyrin-III C-methyltransferase / precorrin-2 dehydrogenase / sirohydrochlorin ferrochelatase: cobA (DAI21_06340), cobA (DAI21_09460); uroporphyrin-III C-methyltransferase: DAI21_05300.
7) Precorrin 2 => Sirohydrochlorin. Precorrin 2 + NAD+ <=> Sirohydrochlorin + NADH + H+ (R03947, EC 1.3.1.76). Catalysed by uroporphyrin-III C-methyltransferase / precorrin-2 dehydrogenase / sirohydrochlorin ferrochelatase: cobA.
8) Sirohydrochlorin => Siroheme. Siroheme + 2 H+ <=> Fe2+ + Sirohydrochlorin (R02864, EC 4.99.1.4). Catalysed by uroporphyrin-III C-methyltransferase / precorrin-2 dehydrogenase / sirohydrochlorin ferrochelatase: cobA.

## Heme biosynthesis, plants and bacteria, glutamate => heme (module M00121, partly present)
1) L-Glutamate => L-Glutamyl-tRNA(Glu). tRNA(Glu) + L-Glutamate + ATP <=> L-Glutamyl-tRNA(Glu) + Diphosphate + AMP (R05578, EC 6.1.1.17). Catalysed by glutamyl-tRNA synthetase: DAI21_11540.
2) L-Glutamyl-tRNA(Glu) => (S)-4-Amino-5-oxopentanoate. Reaction R04109 (DAI21_14405), as in step 1 of module M00846.
3) (S)-4-Amino-5-oxopentanoate => 5-Aminolevulinate. Reaction R02272 (hemL), as in step 2 of module M00846.
4) 5-Aminolevulinate => Porphobilinogen. Reaction R00036 (DAI21_22005), as in step 3 of module M00846.
5) Porphobilinogen => Hydroxymethylbilane. Reaction R00084 (DAI21_05310), as in step 4 of module M00846.
6) Hydroxymethylbilane => Uroporphyrinogen III. Reaction R03165 (DAI21_05305), as in step 5 of module M00846.
7) Uroporphyrinogen III => Coproporphyrinogen III. Uroporphyrinogen III <=> Coproporphyrinogen III + 4 CO2 (R03197, EC 4.1.1.37). Catalysed by uroporphyrinogen decarboxylase: DAI21_03250.
8) Coproporphyrinogen III => Protoporphyrinogen IX. Coproporphyrinogen III + Oxygen <=> Protoporphyrinogen IX + 2 CO2 + 2 H2O (R03220, EC 1.3.3.3). Catalysed by coproporphyrinogen III oxidase: DAI21_11400. Alternatively: Coproporphyrinogen III + 2 S-Adenosyl-L-methionine <=> Protoporphyrinogen IX + 2 CO2 + 2 L-Methionine + 2 5'-Deoxyadenosine (R06895, EC 1.3.98.3). Catalysed by oxygen-independent coproporphyrinogen III oxidase: hemN (DAI21_04650).
9) Protoporphyrinogen IX => Protoporphyrin. Reaction R03222 or R09489 or R12605. No gene is listed for this step.
10) Protoporphyrin => Heme. Protoporphyrin + Fe2+ <=> Heme + 2 H+ (R00310, EC 4.98.1.1). Catalysed by protoporphyrin/coproporphyrin ferrochelatase: DAI21_21360.

## Further reactions
* Cob(II)yrinate a,c diamide => Adenosyl cobyrinate a,c diamide. 2 ATP + 2 Cob(II)yrinate a,c diamide + [Reduced NADPH---hemoprotein reductase] <=> 2 Triphosphate + 2 Adenosyl cobyrinate a,c diamide + [Oxidized NADPH---hemoprotein reductase] (R12184, EC 2.5.1.17). Catalysed by cob(I)alamin adenosyltransferase: cobO (DAI21_14730).
* Coproporphyrin III => Fe-coproporphyrin III. Fe-coproporphyrin III + 2 H+ <=> Coproporphyrin III + Fe2+ (R11329, EC 4.99.1.9). Catalysed by protoporphyrin/coproporphyrin ferrochelatase: DAI21_21360.
* Cob(I)yrinate a,c diamide => Adenosyl cobyrinate a,c diamide. Cob(I)yrinate a,c diamide + ATP <=> Adenosyl cobyrinate a,c diamide + Triphosphate (R05220, EC 2.5.1.17). Catalysed by cob(I)alamin adenosyltransferase: cobO.
* Uroporphyrinogen I => Coproporphyrinogen I. Uroporphyrinogen I <=> Coproporphyrinogen I + 4 CO2 (R04972, EC 4.1.1.37). Catalysed by uroporphyrinogen decarboxylase: DAI21_03250.
* Fe2+ => Fe3+. Oxygen + 4 Fe2+ + 4 H+ <=> 4 Fe3+ + 2 H2O (R00078, EC 1.16.3.1). Catalysed by bacterioferritin: DAI21_06555.
* Heme => Heme O. Heme + H2O + trans,trans-Farnesyl diphosphate <=> Heme O + Diphosphate (R07411, EC 2.5.1.141). Catalysed by heme o synthase: DAI21_21685.
* Cob(I)alamin => Cobamide coenzyme. ATP + Cob(I)alamin <=> Triphosphate + Cobamide coenzyme (R01492, EC 2.5.1.17). Catalysed by cob(I)alamin adenosyltransferase: cobO.
* Cobinamide => Adenosyl cobinamide. ATP + Cobinamide <=> Triphosphate + Adenosyl cobinamide (R07268, EC 2.5.1.17). Catalysed by cob(I)alamin adenosyltransferase: cobO.

## Modules complete in this genome
* Siroheme biosynthesis, glutamyl-tRNA => siroheme (M00846)
